# D-Amino acid metabolism - Providencia heimbachae
KEGG pathway phei00470
Organism: Providencia heimbachae (Prokaryotes > Bacteria > Enterobacteria > Providencia)
Derived from the reference map by orthology, which does not show that the pathway is active here.
Class: Metabolism > Metabolism of other amino acids

Hydroxyproline degradation, trans-4-hydroxy-L-proline => 2-oxoglutarate (module M00948, partly present)
1. Hydroxyproline <=> cis-4-Hydroxy-D-proline (R03296, EC 5.1.1.8). Catalysed by 4-hydroxyproline epimerase: NCTC12003_02202.
2. cis-4-Hydroxy-D-proline => 1-Pyrroline-4-hydroxy-2-carboxylate. cis-4-Hydroxy-D-proline + Acceptor <=> 1-Pyrroline-4-hydroxy-2-carboxylate + Reduced acceptor (R11428, EC 1.5.99.-). Catalysed by D-hydroxyproline dehydrogenase: thiO_2 (NCTC12003_02201).
3. 1-Pyrroline-4-hydroxy-2-carboxylate => 2,5-Dioxopentanoate. Reaction R02280. No gene is listed for this step.
4. 2,5-Dioxopentanoate => 2-Oxoglutarate. Reaction R00264. No gene is listed for this step.

Further reactions
* D-Ornithine <=> 5-Amino-2-oxopentanoic acid. D-Ornithine + 2-Oxo acid <=> 5-Amino-2-oxopentanoic acid + D-Amino acid (R02459, EC 2.6.1.21). Catalysed by D-alanine transaminase: dat (NCTC12003_01607).
* D-Arginine <=> 5-Guanidino-2-oxopentanoate. D-Arginine + 2-Oxo acid <=> 5-Guanidino-2-oxopentanoate + D-Amino acid (R02924, EC 2.6.1.21). Catalysed by D-alanine transaminase: dat.
* L-Arginine <=> D-Arginine (R00567, EC 5.1.1.10). Catalysed by amino-acid racemase: ygeA (NCTC12003_02254); amino-acid racemase: alr_2 (NCTC12003_01837).
* L-Alanine <=> D-Alanine (R00401, EC 5.1.1.1). Catalysed by alanine racemase: dadX (NCTC12003_01877), alr_1 (NCTC12003_00540).
* D-Alanine <=> Pyruvate. D-Alanine + 2-Oxoglutarate <=> Pyruvate + D-Glutamate (R01148, EC 2.6.1.21). Catalysed by D-alanine transaminase: dat.
* D-Alanine => D-Alanyl-D-alanine. ATP + 2 D-Alanine <=> ADP + Orthophosphate + D-Alanyl-D-alanine (R01150, EC 6.3.2.4). Catalysed by D-alanine-D-alanine ligase: ddlB (NCTC12003_01248), ddlA (NCTC12003_02086).
* D-Alanine <=> Pyruvate. D-Amino acid + Pyruvate <=> 2-Oxo acid + D-Alanine (R01344, EC 2.6.1.21). Catalysed by D-alanine transaminase: dat.
* L-Aspartate <=> D-Aspartate (R00491, EC 5.1.1.13). Catalysed by aspartate racemase: NCTC12003_00849, NCTC12003_02400.
* L-Glutamine <=> D-Glutamine (R00579, EC 5.1.1.10). Catalysed by amino-acid racemase: ygeA; amino-acid racemase: alr_2.
* D-Glutamine => D-Glutamate. D-Glutamine + H2O <=> D-Glutamate + Ammonia (R01579, EC 3.5.1.2). Catalysed by glutaminase: glsA (NCTC12003_00858), glsA1 (NCTC12003_02894).
* D-Glutamate => UDP-N-acetylmuramoyl-L-alanyl-D-glutamate. ATP + UDP-N-acetylmuramoyl-L-alanine + D-Glutamate <=> ADP + Orthophosphate + UDP-N-acetylmuramoyl-L-alanyl-D-glutamate (R02783, EC 6.3.2.9). Catalysed by UDP-N-acetylmuramoylalanine--D-glutamate ligase: murD (NCTC12003_01244).
* L-Glutamate <=> D-Glutamate (R00260, EC 5.1.1.3). Catalysed by glutamate racemase: murI (NCTC12003_03819).
* L-Serine <=> D-Serine (R00589, EC 5.1.1.10). Catalysed by amino-acid racemase: ygeA; amino-acid racemase: alr_2.
* D-Serine <=> Pyruvate. D-Serine <=> Pyruvate + Ammonia (R00221, EC 4.3.1.18). Catalysed by D-serine dehydratase: dsdA (NCTC12003_03480).
* L-Ornithine <=> D-Ornithine (R00672, EC 5.1.1.10). Catalysed by amino-acid racemase: ygeA; amino-acid racemase: alr_2.
* D-Phenylalanine => Phenylpyruvate. D-Phenylalanine + H2O + Quinone <=> Phenylpyruvate + Ammonia + Hydroquinone (R01374, EC 1.4.5.1). Catalysed by D-amino-acid dehydrogenase: thiO_1 (NCTC12003_00977), soxB_1 (NCTC12003_01876).
* D-Phenylalanine <=> Phenylpyruvate. D-Phenylalanine + 2-Oxoglutarate <=> Phenylpyruvate + D-Glutamate (R01582, EC 2.6.1.21). Catalysed by D-alanine transaminase: dat.
* L-Cysteine <=> D-Cysteine (R00903, EC 5.1.1.10). Catalysed by amino-acid racemase: ygeA; amino-acid racemase: alr_2.
* LL-2,6-Diaminoheptanedioate <=> meso-2,6-Diaminoheptanedioate (R02735, EC 5.1.1.7). Catalysed by diaminopimelate epimerase: dapF (NCTC12003_03712).
* meso-2,6-Diaminoheptanedioate => L-Lysine. meso-2,6-Diaminoheptanedioate <=> L-Lysine + CO2 (R00451, EC 4.1.1.20). Catalysed by diaminopimelate decarboxylase: lysA (NCTC12003_00875).
* L-Lysine <=> D-Lysine (R00460, EC 5.1.1.10). Catalysed by amino-acid racemase: ygeA; amino-acid racemase: alr_2.
* D-Lysine => 6-Amino-2-oxohexanoate. D-Lysine + 2-Oxo acid <=> 6-Amino-2-oxohexanoate + D-Amino acid (R02851, EC 2.6.1.21). Catalysed by D-alanine transaminase: dat.

Compounds on the reference map, across all species
Pyruvate; L-Glutamate; 2-Oxoglutarate; Oxaloacetate; Glycine; L-Alanine; L-Lysine; L-Aspartate; L-Arginine; L-Glutamine; L-Serine; L-Methionine; L-Ornithine; L-Phenylalanine; Acetaldehyde; L-Cysteine; D-Alanine; Putrescine; L-Histidine; L-Proline; Phenylpyruvate; L-Threonine; D-Glutamate; D-Aspartate; 5-Aminopentanoate; 2,5-Dioxopentanoate; D-Ornithine; N-Acetyl-L-glutamate; LL-2,6-Diaminoheptanedioate; meso-2,6-Diaminoheptanedioate; UDP-N-acetylmuramoyl-L-alanyl-D-glutamate; D-Lysine; D-Serine; D-Proline; D-Arginine; D-Cysteine; D-Glutamine; D-Threonine; D-Methionine; D-Alanyl-D-alanine; 5-Amino-2-oxopentanoic acid; Hydroxyproline; 4-Methylthio-2-oxobutanoic acid; Bacitracin; Cadaverine; D-Lombricine; 5-Oxo-D-proline; D-Phenylalanine; N-Phospho-D-lombricine; 6-Amino-2-oxohexanoate; 2-Amino-4-oxopentanoic acid; cis-4-Hydroxy-D-proline; 1-Pyrroline-2-carboxylate; 5-Guanidino-2-oxopentanoate; 5-D-Glutamyl-D-glutamyl-peptide; (2R,4S)-2,4-Diaminopentanoate; O-D-Alanyl-poly(ribitol phosphate); 1-Pyrroline-4-hydroxy-2-carboxylate; D-Alanyl-alanyl-poly(glycerolphosphate); (2R,5S)-2,5-Diaminohexanoate; N-Acetyl-D-phenylalanine; 2-Amino-5-oxohexanoate; Linatine; 2-Oxo-4-hydroxy-5-aminovalerate; Pyrrole-2-carboxylate; D-Histidine; Staphylopine; (2S)-2-Amino-4-{[(1R)-1-carboxy-2-(1H-imidazol-4-yl)ethyl]amino}butanoate; N-Acetyl-D-glutamate

Related pathways
* Glycolysis / Gluconeogenesis; Citrate cycle (TCA cycle); Alanine, aspartate and glutamate metabolism; Glycine, serine and threonine metabolism; Cysteine and methionine metabolism; Lysine biosynthesis; Lysine degradation; Arginine and proline metabolism; Histidine metabolism; Phenylalanine metabolism; Peptidoglycan biosynthesis; Pyruvate metabolism
